Organism: Oryza brachyantha
Source: MapMan bin assignment (PLAZA 5.0)

Genes assigned to this bin (7):
- LOC102714078 (phytosulfokines)
- LOC102706698 (phytosulfokines 2)
- OB07G11360
- OB03G36720
- LOC102706293 (phytosulfokines 1-like)
- OB12G12940
- OB11G23000

MapMan bin: Phytohormone action > signalling peptides > NCRP (non-cysteine-rich-peptide) category > phytosulfokine activity > pythosulfokine precursor polypeptide (PSK)
Identifier: 11.10.1.2.1
Parent bin: Phytohormone action > signalling peptides > NCRP (non-cysteine-rich-peptide) category > phytosulfokine activity
